Triacylglycerol biosynthesis in Aspergillus felis

Class: Glycerolipid metabolism. Proteins placed by automatic annotation (unreviewed entries).

Member: diacylglycerol O-acyltransferase (EC 2.3.1.20). Genes: CNMCM7691_003128 (A0A8H6VDS3)
  an acyl-CoA + a 1,2-diacyl-sn-glycerol = a triacyl-sn-glycerol + CoA [RHEA:10868]
